A KEGG organism pathway
Organism: Duffyella gerundensis (Prokaryotes > Bacteria > Enterobacteria > Duffyella)
Genes are placed on KEGG's reference pathway by orthology. The organism may not use every step.

## Reactions
  L-Methionine => S-Adenosyl-L-methionine. Orthophosphate + Diphosphate + S-Adenosyl-L-methionine <=> ATP + L-Methionine + H2O (R00177, EC 2.5.1.6). Catalysed by S-adenosylmethionine synthetase: metK (EM595_2916).
  cis-beta-D-Glucosyl-2-hydroxycinnamate => cis-2-Hydroxycinnamate. cis-beta-D-Glucosyl-2-hydroxycinnamate + H2O <=> cis-2-Hydroxycinnamate + D-Glucose (R04998, EC 3.2.1.21). Catalysed by beta-glucosidase: bglX (EM595_1188), EM595_p0153.
  3-Dehydroshikimate => 3,5-Dehydroshikimate. 3-Dehydroshikimate + NADP+ <=> 3,5-Dehydroshikimate + NADPH + H+ (R12885, EC 1.1.1.25). Catalysed by shikimate dehydrogenase: aroE (EM595_0404).

The pathway described above: Biosynthesis of various plant secondary metabolites - Duffyella gerundensis
KEGG pathway ege00999
Class: Metabolism > Biosynthesis of other secondary metabolites
